Pyruvate fermentation in Escherichia coli 55989

Class: Fermentation. Proteins placed by automatic annotation (unreviewed entries).

Sub-pathway: formate from pyruvate
Step 1 of 1: formate C-acetyltransferase (EC 2.3.1.54). Genes: pflB (EC55989_0948, B7LD95), tdcE (EC55989_3531, B7LH51)
  formate + acetyl-CoA = pyruvate + CoA [RHEA:11844]
